Tepidimonas_charontis (FreilichLab/Supplementary_methanogenesis): Primary bile acid biosynthesis
Organism: Tepidimonas charontis
7 reactions and 5 genes.
The model file names no subsystems; reactions are grouped by the subsystem or pathway that their identifiers have in BiGG, VMH, KEGG or MetaCyc, so a group may be only a fragment of its pathway.

- Glycochenodeoxycholate + H2O <-> Glycine + Chenodiol in the cytosol_0. Glycochenodeoxycholate amidohydrolase (EC 3.5.1.24), encoded by fig_6666666_941700_peg_2300.
- H2O + Glycocholate <-> Glycine + Cholate in the cytosol_0. Glycocholate amidohydrolase (EC 3.5.1.24), encoded by fig_6666666_941700_peg_2300.
- Taurocholate + H2O <-> Cholate + Taurine in the cytosol_0. Taurocholate amidohydrolase (EC 3.5.1.24), encoded by fig_6666666_941700_peg_2300.
- H2O + Taurochenodeoxycholate <-> Chenodiol + Taurine in the cytosol_0. chenodeoxycholoyltaurine amidohydrolase (EC 3.5.1.24, 3.5.1.74), encoded by fig_6666666_941700_peg_2300.
- Choloyl-CoA + H2O <-> H+ + Cholate + CoA in the cytosol_0. choloyl-CoA hydrolase (EC 3.1.2.27), encoded by fig_6666666_941700_peg_2333.
- 3alpha,7alpha,24-Trihydroxy-5beta-cholestanoyl-CoA + NAD <-> H+ + 3alpha,7alpha-Dihydroxy-5beta-24-oxocholestanoyl-CoA + NADH in the cytosol_0. 3alpha 7alpha 24 trihydroxy 5beta cholestanoyl CoA NAD plus oxidoreductase (EC 1.1.1.35), encoded by fig_6666666_941700_peg_1587 or fig_6666666_941700_peg_1412 or fig_6666666_941700_peg_473.
- 3alpha,7alpha,12alpha,24-Tetrahydroxy-5beta-cholestanoyl-CoA + NAD <-> H+ + 3alpha,7alpha,12alpha-Trihydroxy-5beta-24-oxocholestanoyl-CoA + NADH in the cytosol_0. 3alpha 7alpha 12alpha 24 tetrahydroxy 5beta cholestanoyl CoA NAD plus oxidoreductase (EC 1.1.1.35), encoded by fig_6666666_941700_peg_1587 or fig_6666666_941700_peg_1412 or fig_6666666_941700_peg_473.